One carbon pool by folate in Virgibacillus ihumii
Subsystem of 2686091.3 (emmamglass/ProbioticsAndWomensHealth), a genome-scale metabolic model of Virgibacillus ihumii. It holds 15 reactions and 14 genes.
The model file names no subsystems; reactions are grouped by the subsystem or pathway that their identifiers have in BiGG, VMH, KEGG or MetaCyc, so a group may be only a fragment of its pathway.
Identifiers like vne:CFK40_09610 are KEGG genes, often of other species, which seem to stand in for this genome's matching genes.

1. RXN-6321 (rxn24149_c), EC 2.1.2.10
   5-Formyltetrahydrofolate + H+ -> 5-10-Methenyltetrahydrofolate + H2O  (cytosol)
   Genes: vne:CFK40_09610

2. N2-Formyl-N1-(5-phospho-D-ribosyl)glycinamide formyltransferase (rxn35343_c), EC 2.1.2.2
   2 H+ + Tetrahydrofolate + N-Formyl-GAR <-> H2O + 5-10-Methenyltetrahydrofolate + GAR  (cytosol)
   Genes: vhl:BME96_02790

3. Methenyltetrahydrofolate Cyclohydrolase (rxn35246_c), EC 3.5.4.9
   H+ + 10-Formyltetrahydrofolate <-> H2O + 5-10-Methenyltetrahydrofolate  (cytosol)
   Genes: vir:X953_10350

4. Methylenetetrahydrofolate Dehydrogenase (Nadp+) (rxn32777_c), EC 1.5.1.5
   NADPH + 5-10-Methenyltetrahydrofolate <-> NADP + 5-10-Methylenetetrahydrofolate  (cytosol)
   Genes: vir:X953_10350

5. 5-Methyltetrahydrofolate:Nad+ Oxidoreductase (rxn35346_c), EC 1.5.1.20
   NADH + H+ + 5-10-Methylenetetrahydrofolate <-> 5-Methyltetrahydrofolate + NAD  (cytosol)
   Genes: bbar:RHAL1_02630

6. 5,10-methylenetetrahydrofolate reductase (FADH)-(NADP) (rxn31870_c), EC 1.5.1.20
   NADPH + H+ + 5-10-Methylenetetrahydrofolate <-> NADP + 5-Methyltetrahydrofolate  (cytosol)
   Genes: bbar:RHAL1_02630

7. 5-Formyltetrahydrofolate Cyclo-Ligase (rxn32228_c), EC 6.3.3.2
   ATP + 5-Formyltetrahydrofolate -> ADP + Phosphate + 5-10-Methenyltetrahydrofolate  (cytosol)
   Genes: lpil:LIP_0154 or lcn:C270_04450 or rum:CK1_06990 or lao:AOX59_05375

8. 10-Formyltetrahydrofolate:L-methionyl-tRNA N-formyltransferase (rxn30128_c), EC 2.1.2.9
   10-Formyltetrahydrofolate + L-Methionyl-tRNA <-> N-Formylmethionyl-tRNA + H+ + Tetrahydrofolate  (cytosol)
   Genes: srg:XF24_00311 or lao:AOX59_01670 or eat:EAT1b_2867

9. Formate--Tetrahydrofolate Ligase (rxn31923_c), EC 6.3.4.3
   ATP + Formate + Tetrahydrofolate <-> ADP + Phosphate + 10-Formyltetrahydrofolate  (cytosol)
   Genes: vne:CFK40_11300

10. 5,6,7,8-Tetrahydrofolate:Nadp+ Oxidoreductase (rxn12649_c), EC 1.5.1.3
   Folate + 2 NADPH + 2 H+ <-> 2 NADP + Tetrahydrofolate  (cytosol)
   Genes: dat:HRM2_08780 or vil:CFK37_15085

11. 5,6,7,8-tetrahydrofolate:NADP+ oxidoreductase (rxn30104_c), EC 1.5.1.3
   NADP + Tetrahydrofolate <-> NADPH + H+ + Dihydrofolate  (cytosol)
   Genes: dat:HRM2_08780 or vil:CFK37_15085

12. Dihydrofolate:NAD+ oxidoreductase (rxn01601_c), EC 1.5.1.3
   NAD + Dihydrofolate <-> NADH + H+ + Folate  (cytosol)
   Genes: dat:HRM2_08780 or vil:CFK37_15085

13. 5,6,7,8-Tetrahydrofolate:NAD+ oxidoreductase (rxn14120_c), EC 1.5.1.3
   2 NAD + Tetrahydrofolate <-> 2 NADH + 2 H+ + Folate  (cytosol)
   Genes: dat:HRM2_08780 or vil:CFK37_15085

14. Dihydrofolate:NADP+ oxidoreductase (rxn01602_c), EC 1.5.1.3
   NADP + Dihydrofolate <-> NADPH + H+ + Folate  (cytosol)
   Genes: dat:HRM2_08780 or vil:CFK37_15085

15. 5,6,7,8-Tetrahydrofolate:NAD+ oxidoreductase (rxn32434_c), EC 1.5.1.3
   NADH + H+ + Dihydrofolate <-> NAD + Tetrahydrofolate  (cytosol)
   Genes: dat:HRM2_08780 or vil:CFK37_15085